FAD biosynthesis in Hydrogenovibrio marinus

Class: Cofactor biosynthesis. Proteins placed by automatic annotation (unreviewed entries).

Sub-pathway: FAD from FMN
Step 1 of 1: FAD synthase (EC 2.7.7.2); riboflavin kinase (EC 2.7.1.26). Genes: EI16_09545 (A0A067A1J5)
  FMN + ATP + H(+) = FAD + diphosphate [RHEA:17237]
  riboflavin + ATP = FMN + ADP + H(+) [RHEA:14357]
